Non-homologous end-joining - Streptomyces scabiei
KEGG pathway scb03450
Organism: Streptomyces scabiei (Prokaryotes > Bacteria > Actinomycetota > Streptomyces)
The steps and any description are KEGG's general ones. This genome's genes are matched to them by orthology.
Class: Genetic Information Processing > Replication and repair

Genes:
- SCAB_29491: putative DNA-binding protein [K10979]
- SCAB_17401: conserved hypothetical protein [K01971; EC 6.5.1.1]
- SCAB_29521: conserved hypothetical protein [K01971; EC 6.5.1.1]
